Translation factors in Salinimonas sediminis N102

Genome GCF_003429285.1 (Gammaproteobacteria); 12 of 21 orthologous groups present.

- SUI1, Translation initiation factor 1 (eIF-1/SUI1) (COG0023): D0Y50_RS05800 (WP_117315928.1, 107 aa)
- TufA, Translation elongation factor EF-Tu, a GTPase (COG0050): D0Y50_RS16525 (WP_117318059.1, 394 aa), D0Y50_RS17390 (WP_117318200.1, 394 aa)
- Pth, Peptidyl-tRNA hydrolase (COG0193; EC 3.1.1.29): D0Y50_RS06890 (WP_108566337.1, 196 aa)
  an N-acyl-L-alpha-aminoacyl-tRNA + H2O = an N-acyl-L-amino acid + a tRNA + H(+)
- PrfA, Protein chain release factor RF1 (COG0216): D0Y50_RS06930 (WP_108566330.1, 361 aa)
- Efp, Translation elongation factor P (EF-P)/translation initiation factor 5A (eIF-5A) (COG0231): D0Y50_RS02585 (WP_108565534.1, 189 aa), D0Y50_RS06000 (WP_117315957.1, 191 aa)
- Tsf, Translation elongation factor EF-Ts (COG0264): D0Y50_RS04360 (WP_108567923.1, 290 aa)
- InfC, Translation initiation factor IF-3 (COG0290): D0Y50_RS07375 (WP_108566248.1, 180 aa)
- InfA, Translation initiation factor IF-1 (COG0361): D0Y50_RS11035 (WP_108567227.1, 72 aa)
- FusA, Translation elongation factor EF-G, a GTPase (COG0480): D0Y50_RS06975 (WP_108566323.1, 694 aa), D0Y50_RS17395 (WP_108566836.1, 700 aa)
- InfB, Translation initiation factor IF-2, a GTPase (COG0532): D0Y50_RS11415 (WP_108567160.1, 877 aa)
- PrfB, Protein chain release factor PrfB (COG1186): D0Y50_RS00530 (WP_108567713.1, 136 aa), D0Y50_RS05285 (WP_108566457.1, 365 aa)
- PrfC, Peptide chain release factor RF-3 (COG4108): D0Y50_RS05270 (WP_117315841.1, 529 aa)
Not found in this genome: SUI2 (COG1093), GCD2 (COG1184), eRF1 (COG1503), GCD7 (COG1601), TIF6 (COG1976), EFB1 (COG2092), SelB (COG3276), TEF1 (COG5256), GCD11 (COG5257)
